Protein lipoylation via endogenous pathway in Pantherophis guttatus

Class: Protein modification. Proteins placed by automatic annotation (unreviewed entries).

Sub-pathway: protein N(6)-(lipoyl)lysine from octanoyl-[acyl-carrier-protein]
Step 2 of 2: lipoyl synthase (EC 2.8.1.8). Genes: LIAS (A0A6P9CD05)
  [[Fe-S] cluster scaffold protein carrying a second [4Fe-4S](2+) cluster] + N(6)-octanoyl-L-lysyl-[protein] + 2 oxidized [2Fe-2S]-[ferredoxin] + 2 S-adenosyl-L-methionine + 4 H(+) = [[Fe-S] cluster scaffold protein] + N(6)-[(R)-dihydrolipoyl]-L-lysyl-[protein] + 4 Fe(3+) + 2 hydrogen sulfide + 2 5'-deoxyadenosine + 2 L-methionine + 2 reduced [2Fe-2S]-[ferredoxin] [RHEA:16585]
